# Protein biosynthesis > organelle machinery > mitochondrial ribosome > small ribosomal subunit proteome > component mtRPS6

Organism: Asparagus officinalis
Source: MapMan bin assignment (PLAZA 5.0)

Genes assigned to this bin (1):
- evm.TU.AsparagusV1_10.1083.V1.1

Identifier: 17.7.1.2.5
Parent bin: Protein biosynthesis > organelle machinery > mitochondrial ribosome > small ribosomal subunit proteome
